Organism: Homo sapiens
Evidence: text mining, prediction, high-throughput screens or automatic expansion of pathway diagrams; not curated as such by hand

Text-mined or predicted regulation:
Transcription factors without a cited paper, each regulates transcription of [this gene product]: ATF7, BATF, BCL11A, BHLHE22, CREB3, CREM, FLI1, GATA1, IRF4, IRF9, JUNB, MAF, MAFB, MAFG, MEF2A, MYB, NFATC1, NFE2, NFE2L1, NFKB2, PAX5, PBX2, RUNX1, RUNX3, SIX2, SMAD4, SPIB, TAL1, TBX21, TCF3, TERF1, YY1, ZNF766 [ReMap, DoRothEA confidence D]; CEBPA, E2F1, EGR1, ETS1, FOS, FOXA1, GATA2, GATA3, HNF4A, TFAP2C, TP53 [PAZAR, DoRothEA confidence D]; CTCF, SPI1, STAT1 [PAZAR, ReMap, DoRothEA confidence B]; EBF1 [JASPAR, ReMap, DoRothEA confidence C]; MEF2C, POU2F2, RBPJ, STAT2, STAT5B [ARACNe-GTEx, ReMap, DoRothEA confidence C]

Target: INPP4A
Identifier: Q96PE3
Protein name: Inositol polyphosphate-4-phosphatase type I A